Organism: Quercus lobata

Inferred computationally, by protein orthology, from the curated rice pathway; names of forms and residue numbers follow that pathway's proteins.

Steps (the source gives no order; links and order are inferred where one step's product is used by another):

Step 1. transport of OsEGT2 from cytosol to nucleus
Equation: QL08p028475 [cytosol] -> QL08p028475 [nucleoplasm]
Next: step 2, step 3, step 4

Step 2. Interaction between OsEGT2 and OsHMT
Equation: QL08p028475 + LOC115973966 -> OsEGT2-OsHMT
Compartment: nucleoplasm
Where:
  OsEGT2-OsHMT = complex of QL08p028475

Step 3. Interaction between OsEGT2 and OsGXM
Equation: QL08p028475 + Homologues of OsGXM -> OsEGT2-OsGXM
Compartment: nucleoplasm
Where:
  Homologues of OsGXM = any of GXM3, LOC115975479, LOC115977870, LOC115958983
  OsEGT2-OsGXM = complex of QL08p028475, Homologues of OsGXM

Step 4. Oligomerization of OsEGT2
Equation: 8 QL08p028475 -> EGT2TF complex
Compartment: nucleoplasm
Where:
  EGT2TF complex = complex of 8 QL08p028475

Step 5. Expression of OsDrAp2
Outputs: NF-YC11
Compartment: nucleoplasm

Step 6. phosphorylation of OsEGT2
Equation: QL08p028475 + ATP -> ADP + phospho-QL08p028475 + H+
Compartment: cytosol
Enzyme or catalyst: CPK3 (CPK13) [plasma membrane], obsolete calcium-dependent protein kinase activity
Where:
  phospho-QL08p028475: with O-phospho-L-serine

Step 7. cell wall loosening by expansins
Equation: Cell Wall Martix [plant-type cell wall] -> XXXG xyloglucan [Golgi lumen] + (1,4-beta-D-glucan) [plant-type cell wall]
Enzyme or catalyst: OsEXPA3 (EXPA17) [extracellular region], structural constituent of cell wall
Where:
  XXXG xyloglucan = XXXG xylogulcan

Step 8. Expression of OsEGT1
Outputs: Homologues of OsEGT1
Compartment: nucleoplasm
Where:
  Homologues of OsEGT1 = any of OsEGT1 (TLP6), OsEGT1 (TLP2)

Members (sub-pathways included) (24): APX3, CPK13, CSD2, EXPA17, GXM3, LOC115958977, LOC115958983, LOC115969552, LOC115969553, LOC115973966, LOC115975379, LOC115975479, LOC115977870, LOC115981494, LOC115981888, LOC115982374, LOC115988749, LOC115989668, LOC115993006, LOC115993050, NF-YC11, QL08p028475, TLP2, TLP6
Oryza sativa Japonica Group genes: CPK13, CPK5, RBOHE, RBOHF

Pathway: Root angle formation: elongation and curvature response
Plant Reactome R-QLO-9916190; GO: gravitropism (GO:0009630)

Parent pathway: Root gravitropism
Child pathways:
- Reactive oxygen species (ROS) homeostasis